# Pantothenate and CoA biosynthesis - Paraphotobacterium marinum
KEGG pathway pmai00770
Organism: Paraphotobacterium marinum (Prokaryotes > Bacteria > other Gammaproteobacteria > Paraphotobacterium)
Projected from a reference pathway through KEGG orthologs, so not all of it need apply to this organism.
Class: Metabolism > Metabolism of cofactors and vitamins

## Coenzyme A biosynthesis, pantothenate => CoA (module M00120, complete in this genome)
1) Pantothenate => D-4'-Phosphopantothenate. ATP + Pantothenate <=> ADP + D-4'-Phosphopantothenate (R03018, EC 2.7.1.33). Catalysed by type III pantothenate kinase: CF386_11290.
2) D-4'-Phosphopantothenate => (R)-4'-Phosphopantothenoyl-L-cysteine. CTP + D-4'-Phosphopantothenate + L-Cysteine <=> CMP + Diphosphate + (R)-4'-Phosphopantothenoyl-L-cysteine (R04231, EC 6.3.2.5). Catalysed by phosphopantothenoylcysteine decarboxylase / phosphopantothenate---cysteine ligase: coaBC (CF386_02865).
3) (R)-4'-Phosphopantothenoyl-L-cysteine => Pantetheine 4'-phosphate. (R)-4'-Phosphopantothenoyl-L-cysteine <=> Pantetheine 4'-phosphate + CO2 (R03269, EC 4.1.1.36). Catalysed by phosphopantothenoylcysteine decarboxylase / phosphopantothenate---cysteine ligase: coaBC.
4) Pantetheine 4'-phosphate <=> Dephospho-CoA. ATP + Pantetheine 4'-phosphate <=> Diphosphate + Dephospho-CoA (R03035, EC 2.7.7.3). Catalysed by pantetheine-phosphate adenylyltransferase: CF386_02845.
5) Dephospho-CoA => CoA. ATP + Dephospho-CoA <=> ADP + CoA (R00130, EC 2.7.1.24). Catalysed by dephospho-CoA kinase: CF386_02050.

## Pantothenate biosynthesis, valine/L-aspartate => pantothenate (module M00119, partly present)
1) L-Valine <=> 3-Methyl-2-oxobutanoic acid. L-Valine + 2-Oxoglutarate <=> 3-Methyl-2-oxobutanoic acid + L-Glutamate (R01214, EC 2.6.1.42). Catalysed by branched-chain amino acid aminotransferase: CF386_03240.
2) 3-Methyl-2-oxobutanoic acid => 2-Dehydropantoate. 5,10-Methylenetetrahydrofolate + 3-Methyl-2-oxobutanoic acid + H2O <=> Tetrahydrofolate + 2-Dehydropantoate (R01226, EC 2.1.2.11). Catalysed by 3-methyl-2-oxobutanoate hydroxymethyltransferase: panB (CF386_10905).
3) 2-Dehydropantoate <=> (R)-Pantoate. (R)-Pantoate + NADP+ <=> 2-Dehydropantoate + NADPH + H+ (R02472, EC 1.1.1.169). Catalysed by 2-dehydropantoate 2-reductase: CF386_05345.
4) New starting compound: L-Aspartate => beta-Alanine. Reaction R00489. No gene is listed for this step.
5) (R)-Pantoate + beta-Alanine => Pantothenate. ATP + (R)-Pantoate + beta-Alanine <=> AMP + Diphosphate + Pantothenate (R02473, EC 6.3.2.1). Catalysed by pantoate--beta-alanine ligase: CF386_01980.

## Further reactions
* Pyruvate => (S)-2-Acetolactate. (S)-2-Acetolactate + CO2 <=> 2 Pyruvate (R00226, EC 2.2.1.6). Catalysed by acetolactate synthase I/II/III large subunit: ilvB (CF386_04350), CF386_10260; acetolactate synthase I/III small subunit: CF386_04355.
* (S)-2-Acetolactate => (R)-2,3-Dihydroxy-3-methylbutanoate. (R)-2,3-Dihydroxy-3-methylbutanoate + NADP+ <=> (S)-2-Acetolactate + NADPH + H+ (R04439, EC 1.1.1.86). Catalysed by ketol-acid reductoisomerase: CF386_03035.
* (R)-2,3-Dihydroxy-3-methylbutanoate => 3-Methyl-2-oxobutanoic acid. (R)-2,3-Dihydroxy-3-methylbutanoate <=> 3-Methyl-2-oxobutanoic acid + H2O (R04441, EC 4.2.1.9). Catalysed by dihydroxy-acid dehydratase: CF386_03245.
* Pantetheine => Pantetheine 4'-phosphate. ATP + Pantetheine <=> ADP + Pantetheine 4'-phosphate (R02971, EC 2.7.1.33). Catalysed by type III pantothenate kinase: CF386_11290.
* N-((R)-Pantothenoyl)-L-cysteine => (R)-4'-Phosphopantothenoyl-L-cysteine. ATP + N-((R)-Pantothenoyl)-L-cysteine <=> ADP + (R)-4'-Phosphopantothenoyl-L-cysteine (R04391, EC 2.7.1.33). Catalysed by type III pantothenate kinase: CF386_11290.

## Modules complete in this genome
* Valine/isoleucine biosynthesis, pyruvate => valine / 2-oxobutanoate => isoleucine (M00019)
* Coenzyme A biosynthesis, pantothenate => CoA (M00120)
